AMP biosynthesis via de novo pathway in Pelagimonas varians

Class: Purine metabolism. Proteins placed by automatic annotation (unreviewed entries).

Sub-pathway: AMP from IMP
Step 1 of 2: adenylosuccinate synthase (EC 6.3.4.4). Genes: purA (PEV8663_03419, A0A238KVM9)
  IMP + L-aspartate + GTP = N(6)-(1,2-dicarboxyethyl)-AMP + GDP + phosphate + 2 H(+) [RHEA:15753]
Step 2 of 2: adenylosuccinate lyase (EC 4.3.2.2). Genes: purB (PEV8663_02127, A0A238KEA1)
  (2S)-2-[5-amino-1-(5-phospho-beta-D-ribosyl)imidazole-4-carboxamido]succinate = 5-amino-1-(5-phospho-beta-D-ribosyl)imidazole-4-carboxamide + fumarate [RHEA:23920]
  N(6)-(1,2-dicarboxyethyl)-AMP = fumarate + AMP [RHEA:16853]
